Polypeptide chain elongation in Massilia cellulosiltytica

Class: Protein biosynthesis. Proteins placed by automatic annotation (unreviewed entries).

Other members. Genes: efp (GPY61_23310, A0A7X3G366)
